One subsystem of AGORA2 Roseburia faecis M72, a genome-scale metabolic model of Roseburia faecis M72, version 2.01: 11 reactions and 13 genes.

1. 3-deoxy-D-arabino-heptulosonate 7-phosphate synthetase, EC 4.1.2.15
   D-Erythrose 4-phosphate + H2O + Phosphoenolpyruvate -> 2-Dehydro-3-deoxy-D-arabino-heptonate 7-phosphate + phosphate  (cytosol)
   Genes: M72_RS15870 and unknown genes

2. 3-dehydroquinate synthase, EC 4.2.3.4
   2-Dehydro-3-deoxy-D-arabino-heptonate 7-phosphate -> 3-Dehydroquinate + phosphate  (cytosol)
   Genes: M72_RS12495

3. 3-dehydroquinate dehydratase, irreversible, EC 4.2.1.10
   3-Dehydroquinate -> 3-Dehydroshikimate + H2O  (cytosol)
   Genes: M72_RS15865

4. shikimate dehydrogenase, EC 1.1.1.25
   3-Dehydroshikimate + H+ + NADPH <-> NADP+ + Shikimate  (cytosol)
   Genes: M72_RS11680

5. shikimate kinase, EC 2.7.1.71
   ATP + Shikimate -> ADP + H+ + Shikimate 5-phosphate  (cytosol)
   Genes: M72_RS15390 or M72_RS11675

6. 3-phosphoshikimate 1-carboxyvinyltransferase, EC 2.5.1.19
   Phosphoenolpyruvate + Shikimate 5-phosphate <-> 5-O-(1-Carboxyvinyl)-3-phosphoshikimate + phosphate  (cytosol)
   Genes: M72_RS07665

7. chorismate synthase, EC 4.2.3.5
   5-O-(1-Carboxyvinyl)-3-phosphoshikimate -> chorismate + phosphate  (cytosol)
   Genes: M72_RS10995

8. 4-hydroxy-2-oxopentanoate aldolase, EC 4.1.3.39
   4-Hydroxy-2-oxopentanoate -> Acetaldehyde + Pyruvate  (cytosol)
   Genes: M72_RS06285 or M72_RS13455

9. L-arogenate:2-oxoglutarate aminotransferase, EC 2.6.1.57
   L-Arogenate + Oxaloacetate <-> L-aspartate + Prephenate  (cytosol)
   Genes: M72_RS11470

10. prephenate dehydratase, EC 4.2.1.51
   H+ + Prephenate -> CO2 + H2O + keto-phenylpyruvate  (cytosol)
   Genes: M72_RS08525

11. Phenylalanine Transaminase, EC 2.6.1.1, 2.6.1.42, 2.6.1.5, 2.6.1.57, 2.6.1.58, 2.6.1.9
   2-Oxoglutarate + L-phenylalanine <-> L-glutamate + keto-phenylpyruvate  (cytosol)
   Genes: M72_RS11470 or (unknown gene and M72_RS13510)

Subsystem: Phenylalanine metabolism